L-kynurenine degradation in Symbiodinium natans

Class: Amino-acid degradation. Proteins placed by automatic annotation (unreviewed entries).

Sub-pathway: L-alanine and anthranilate from L-kynurenine
Step 1 of 1: kynureninase (EC 3.7.1.3). Genes: kynu (SNAT2548_LOCUS29317, A0A812TEW3)
  L-kynurenine + H2O = anthranilate + L-alanine + H(+) [RHEA:16813]
  3-hydroxy-L-kynurenine + H2O = 3-hydroxyanthranilate + L-alanine + H(+) [RHEA:25143]
